Pathway: Integrated stress response (ISR) signaling pathway - Rhodococcus pseudokoreensis
KEGG pathway rpsk04156
Organism: Rhodococcus pseudokoreensis (Prokaryotes > Bacteria > Actinomycetota > Rhodococcus)
Derived from the reference map by orthology, which does not show that the pathway is active here.
Class: Cellular Processes > Cell growth and death

[Genes]
htpG (JWS13_11725): molecular chaperone HtpG [K04079]
JWS13_01055: tRNA-Ile [K14230]
JWS13_09200: tRNA-Met [K14230]
JWS13_33580: tRNA-Met [K14230]
JWS13_35680: tRNA-Met [K14230]
JWS13_40160: tRNA-Ile [K14230]
JWS13_04465: Hsp70 family protein [K04043]
dnaK (JWS13_14100): molecular chaperone DnaK [K04043]
dnaK (JWS13_28580): molecular chaperone DnaK [K04043]
groL (JWS13_10255): chaperonin GroEL [K04077; EC 5.6.1.7]
groL (JWS13_25500): chaperonin GroEL [K04077; EC 5.6.1.7]
groL (JWS13_34650): chaperonin GroEL [K04077; EC 5.6.1.7]
